A KEGG organism pathway
Organism: Caenorhabditis remanei (nematode) (Eukaryotes > Animals > other Ecdysozoa > Nematodes)
Projected from a reference pathway through KEGG orthologs, so not all of it need apply to this organism.

Reaction sequence 1
1) L-Tyrosine <=> 3-(4-Hydroxyphenyl)pyruvate. L-Tyrosine + 2-Oxoglutarate <=> 3-(4-Hydroxyphenyl)pyruvate + L-Glutamate (R00734, EC 2.6.1.1, 2.6.1.5). Catalysed by tyrosine aminotransferase: GCK72_025638; aspartate aminotransferase, cytoplasmic: GCK72_023217, GCK72_023218; aspartate aminotransferase, mitochondrial: GCK72_024544, GCK72_001214.
2) 3-(4-Hydroxyphenyl)pyruvate => Homogentisate. 3-(4-Hydroxyphenyl)pyruvate + Oxygen <=> Homogentisate + CO2 (R02521, EC 1.13.11.27). Catalysed by 4-hydroxyphenylpyruvate dioxygenase: GCK72_024373, GCK72_010449.
3) Homogentisate => 4-Maleylacetoacetate. Homogentisate + Oxygen <=> 4-Maleylacetoacetate (R02519, EC 1.13.11.5). Catalysed by homogentisate 1,2-dioxygenase: GCK72_002460.
4) 4-Maleylacetoacetate <=> 4-Fumarylacetoacetate (R03181, EC 5.2.1.2). Catalysed by maleylacetoacetate isomerase: GCK72_011266, GCK72_025097, GCK72_000873.
5) 4-Fumarylacetoacetate => Acetoacetate + Fumarate. Acetoacetate + Fumarate <=> 4-Fumarylacetoacetate + H2O (R01364, EC 3.7.1.2). Catalysed by fumarylacetoacetase: GCK72_024588.

Reaction sequence 2 (genes listed for only part of it)
1) L-Tyrosine => 3,4-Dihydroxy-L-phenylalanine. L-Tyrosine + Oxygen <=> 3,4-Dihydroxy-L-phenylalanine + H2O (R00731, EC 1.14.18.1). Catalysed by tyrosinase: GCK72_001023. Alternatively: Tetrahydrobiopterin + L-Tyrosine + Oxygen <=> 3,4-Dihydroxy-L-phenylalanine + Dihydrobiopterin + H2O (R01815, EC 1.14.16.2). Catalysed by tyrosine 3-monooxygenase: GCK72_007931.
2) 3,4-Dihydroxy-L-phenylalanine => Dopamine. 3,4-Dihydroxy-L-phenylalanine <=> Dopamine + CO2 (R02080, EC 4.1.1.28). Catalysed by aromatic-L-amino-acid/L-tryptophan decarboxylase: GCK72_006042, GCK72_010581, GCK72_010582.
3) Dopamine => L-Noradrenaline. Dopamine + 2 Ascorbate + Oxygen <=> L-Noradrenaline + 2 Monodehydroascorbate + H2O (R02535, EC 1.14.17.1). Catalysed by dopamine beta-monooxygenase: GCK72_025527.
4) L-Noradrenaline => L-Adrenaline. Reaction R02533. No gene is listed for this step.

Further reactions
5,6-Dihydroxyindole => Indole-5,6-quinone. 2 5,6-Dihydroxyindole + Oxygen <=> 2 Indole-5,6-quinone + 2 H2O (R04884, EC 1.14.18.1). Catalysed by tyrosinase: GCK72_001023.
L-Tyrosine => Tyramine. L-Tyrosine <=> Tyramine + CO2 (R00736, EC 4.1.1.28). Catalysed by aromatic-L-amino-acid/L-tryptophan decarboxylase: GCK72_006042, GCK72_010581, GCK72_010582.
3-Fumarylpyruvate => Pyruvate + Fumarate. 3-Fumarylpyruvate + H2O <=> Fumarate + Pyruvate (R01085, EC 3.7.1.5). Catalysed by acylpyruvate hydrolase: GCK72_009098.
Gentisate aldehyde => 2,5-Dihydroxybenzoate. 2,5-Dihydroxybenzoate + Hydrogen peroxide <=> Gentisate aldehyde + Oxygen + H2O (R02657, EC 1.2.3.1). Catalysed by aldehyde oxidase: GCK72_017166, GCK72_017167.
L-Tyrosine => Dopaquinone. 3,4-Dihydroxy-L-phenylalanine + L-Tyrosine + Oxygen <=> Dopaquinone + 3,4-Dihydroxy-L-phenylalanine + H2O (R02078, EC 1.14.18.1). Catalysed by tyrosinase: GCK72_001023.
3-(4-Hydroxyphenyl)pyruvate <=> 2-Hydroxy-3-(4-hydroxyphenyl)propenoate (R03342, EC 5.3.2.1). Catalysed by phenylpyruvate tautomerase: GCK72_010205.
3,4-Dihydroxyphenylethyleneglycol <=> 3,4-Dihydroxymandelaldehyde. 3,4-Dihydroxyphenylethyleneglycol + NAD+ <=> 3,4-Dihydroxymandelaldehyde + NADH + H+ (R04880, EC 1.1.1.1). Catalysed by S-(hydroxymethyl)glutathione dehydrogenase / alcohol dehydrogenase: GCK72_019120, GCK72_019125; alcohol dehydrogenase, propanol-preferring: GCK72_018131, GCK72_009194, GCK72_018130.

Other genes on the map
GCK72_005038: hypothetical protein [K22329; EC 4.1.1.25]

Name of this pathway: Tyrosine metabolism - Caenorhabditis remanei (nematode)
KEGG pathway crq00350
Class: Metabolism > Amino acid metabolism

Modules complete in this genome
Tyrosine degradation, tyrosine => homogentisate (M00044)
